sulfite oxidation IV

Organism: Citrullus lanatus subsp. vulgaris cv. Charleston Gray
Source: WatermelonCyc enzyme list, placed on PMN pathways by enzyme name (computationally predicted pathway/genome database)

Steps:
1. sulfite + dioxygen + H2O => hydrogen peroxide + sulfate (EC 1.8.3.1; SULFITE-OXIDASE-RXN)
   enzyme: sulfite oxidase, encoded by CLCG11G007080, CLCG03G002950

Genes (2): CLCG11G007080, CLCG03G002950

Identifier: PWY-5326
Pathway class: Sulfite Oxidation
Evidence in the reference record: computational

Summary (from the reference record of this pathway):
General background: Sulfite is generated endogenously by the metabolism of sulfur-containing amino acids such as methionine and cysteine. In addition, sulfite is formed from sulfur dioxide, an environmental pollutant, and is provided exogenously, either as a constituent of certain fruits, or as a preservative in dried fruits, vegetables and wine [PMID 8586770] [PMID 16407262]. Sulfite in excess will cause damage to the organism, by breaking disulfide bridges (sulfitolysis), forming metabolic inhibitors such as hydroxysulfonates and interfere with the availability of essential cations required for nutrition. About the pathway: Sulfite oxidation is different in plants and animals. In vertebrates the role of sulfite oxidation lays in the detoxification of sulfite derived from the decomposition of sulfur-containing amino acids. Plants assimilate sulfur by reducing sulfate via sulfite to sulfide to form cysteine. One major point is the different location of sulfite oxidase (SO). The enzyme is found in vertebrates in the mitochondria whereas the plant SO has been localized to the peroxisome [PMID 15653809]. Sulfite oxidation constitutes a converse pathway to sulfate assimilation which has been found in chloroplasts. Therefore, peroxisomal sulfite detoxification solves the problem of having two counteracting pathways in the same cell compartment [PMID 16307306]. In contrast to its animal counterpart SO lacks the heme domain, hence being the only known Mo enzyme that possesses no other redox-active centers [PMID 11598126]. It has been demonstrated that the reaction catalyzed by sulfite oxidase involves the conversion of molecular oxygen into hydrogen peroxide [PMID 16407262]. While sulfite produced during the process of sulfate assimilation is fast converted into sulfide, SO has been discussed to serve as 'safety valve' to detoxify increased levels of sulfite [PMID 16307306] which would be harmful to plants. Under such conditions (high sulfite concentration) the catalase in the peroxisomes is inhibited and excess hydrogen peroxide adds sulfite oxidizing capacities in a non-enzymatically way, hence both enzymatic and non-enzymatic steps are involved in the sulfite oxidation in plants [PMID 16407262].
